Lysine degradation - Citrobacter werkmanii
KEGG pathway cwe00310
Organism: Citrobacter werkmanii (Prokaryotes > Bacteria > Enterobacteria > Citrobacter)
Derived from the reference map by orthology, which does not show that the pathway is active here.
Class: Metabolism > Amino acid metabolism

Lysine degradation, bacteria, L-lysine => succinate (module M00956, complete in this genome):
(1) L-Lysine => Cadaverine. L-Lysine <=> Cadaverine + CO2 (R00462, EC 4.1.1.18). Catalysed by lysine decarboxylase: CO701_17500.
(2) Cadaverine => 5-Aminopentanal. Cadaverine + 2-Oxoglutarate <=> 5-Aminopentanal + L-Glutamate (R12214, EC 2.6.1.82). Catalysed by putrescine aminotransferase: ygjG (CO701_01070).
(3) 5-Aminopentanal => 5-Aminopentanoate. 5-Aminopentanal + NAD+ + H2O <=> 5-Aminopentanoate + NADH + H+ (R12215, EC 1.2.1.19). Catalysed by aminobutyraldehyde dehydrogenase: patD (CO701_10040).
(4) 5-Aminopentanoate <=> 5-Oxopentanoate. 5-Aminopentanoate + 2-Oxoglutarate <=> 5-Oxopentanoate + L-Glutamate (R02274, EC 2.6.1.48). Catalysed by 4-aminobutyrate aminotransferase / (S)-3-amino-2-methylpropionate transaminase / 5-aminovalerate transaminase: CO701_04170.
(5) 5-Oxopentanoate <=> Glutarate. 5-Oxopentanoate + NAD+ + H2O <=> Glutarate + NADH + H+ (R02401, EC 1.2.1.20). Catalysed by succinate-semialdehyde dehydrogenase / glutarate-semialdehyde dehydrogenase: CO701_04175.
(6) Glutarate + 2-Oxoglutarate => (S)-2-Hydroxyglutarate + Succinate. Glutarate + 2-Oxoglutarate + Oxygen <=> (S)-2-Hydroxyglutarate + Succinate + CO2 (R12216, EC 1.14.11.64). Catalysed by glutarate dioxygenase: CO701_04185.
(7) (S)-2-Hydroxyglutarate => 2-Oxoglutarate. (S)-2-Hydroxyglutarate + Quinone <=> 2-Oxoglutarate + Hydroquinone (R12217, EC 1.1.5.13). Catalysed by (S)-2-hydroxyglutarate dehydrogenase: CO701_04180.

Lysine degradation, bacteria, L-lysine => glutarate => succinate/acetyl-CoA (module M00957, partly present):
(1) L-Lysine => 5-Aminopentanamide. Reaction R00449. No gene is listed for this step.
(2) 5-Aminopentanamide => 5-Aminopentanoate. Reaction R02273. No gene is listed for this step.
(3) 5-Aminopentanoate <=> 5-Oxopentanoate. Reaction R02274 (CO701_04170), as in step 4 of module M00956.
(4) 5-Oxopentanoate <=> Glutarate. Reaction R02401 (CO701_04175), as in step 5 of module M00956.
(5) Glutarate + 2-Oxoglutarate => (S)-2-Hydroxyglutarate + Succinate. Reaction R12216 (CO701_04185), as in step 6 of module M00956.
(6) (S)-2-Hydroxyglutarate => 2-Oxoglutarate. Reaction R12217 (CO701_04180), as in step 7 of module M00956.
(7) From the product of step 4: Glutarate => Glutaryl-CoA. Reaction R13035. No gene is listed for this step.
(8) Glutaryl-CoA => Crotonoyl-CoA. Reaction R02488. No gene is listed for this step.
(9) Crotonoyl-CoA => (S)-3-Hydroxybutanoyl-CoA. (S)-3-Hydroxybutanoyl-CoA <=> Crotonoyl-CoA + H2O (R03026, EC 4.2.1.17). Catalysed by 3-hydroxyacyl-CoA dehydrogenase / enoyl-CoA hydratase / 3-hydroxybutyryl-CoA epimerase: fadJ (CO701_06215); 3-hydroxyacyl-CoA dehydrogenase / enoyl-CoA hydratase / 3-hydroxybutyryl-CoA epimerase / enoyl-CoA isomerase: fadB (CO701_21545).
(10) (S)-3-Hydroxybutanoyl-CoA <=> Acetoacetyl-CoA. (S)-3-Hydroxybutanoyl-CoA + NAD+ <=> Acetoacetyl-CoA + NADH + H+ (R01975, EC 1.1.1.35). Catalysed by 3-hydroxyacyl-CoA dehydrogenase / enoyl-CoA hydratase / 3-hydroxybutyryl-CoA epimerase: fadJ; 3-hydroxyacyl-CoA dehydrogenase / enoyl-CoA hydratase / 3-hydroxybutyryl-CoA epimerase / enoyl-CoA isomerase: fadB.
(11) Acetoacetyl-CoA => Acetyl-CoA. 2 Acetyl-CoA <=> CoA + Acetoacetyl-CoA (R00238, EC 2.3.1.9). Catalysed by acetyl-CoA C-acetyltransferase: CO701_03065, CO701_10365, CO701_06705.

Further reactions:
  L-Lysine <=> D-Lysine (R00460, EC 5.1.1.10). Catalysed by amino-acid racemase: CO701_03120; amino-acid racemase: CO701_09930.
  Delta1-Piperideine-2-carboxylate => L-Pipecolate. L-Pipecolate + NADP+ <=> Delta1-Piperideine-2-carboxylate + NADPH + H+ (R02203, EC 1.5.1.21). Catalysed by delta1-piperideine-2-carboxylate reductase: CO701_18830.
  2-Oxoadipate => (R)-2-Hydroxyglutarate. 2-Oxoadipate + Oxygen <=> (R)-2-Hydroxyglutarate + CO2 (R13011, EC 1.13.11.93). Catalysed by 2-oxoadipate dioxygenase/decarboxylase: CO701_09910.
  (R)-2-Hydroxyglutarate <=> 2-Oxoglutarate (R13036, EC 1.1.-.-). Catalysed by (R)-2-hydroxyglutarate dehydrogenase: CO701_11425.
  [Dihydrolipoyllysine-residue succinyltransferase] S-glutaryldihydrolipoyllysine => Glutaryl-CoA. Glutaryl-CoA + Enzyme N6-(dihydrolipoyl)lysine <=> CoA + [Dihydrolipoyllysine-residue succinyltransferase] S-glutaryldihydrolipoyllysine (R02571, EC 2.3.1.61). Catalysed by 2-oxoglutarate dehydrogenase E2 component (dihydrolipoamide succinyltransferase): CO701_15225.
  Enzyme N6-(dihydrolipoyl)lysine => Enzyme N6-(lipoyl)lysine. Enzyme N6-(dihydrolipoyl)lysine + NAD+ <=> Enzyme N6-(lipoyl)lysine + NADH + H+ (R07618, EC 1.8.1.4). Catalysed by dihydrolipoyl dehydrogenase: lpdA (CO701_17825).
  Acetoacetate + Butanoyl-CoA => Acetoacetyl-CoA. Butanoyl-CoA + Acetoacetate <=> Butanoic acid + Acetoacetyl-CoA (R01365, EC 2.8.3.9). Catalysed by acetate CoA/acetoacetate CoA-transferase alpha subunit: CO701_06720; acetate CoA/acetoacetate CoA-transferase beta subunit: CO701_06715.

Modules complete in this genome:
  Lysine degradation, bacteria, L-lysine => succinate (M00956)
